Pathway: Galactose metabolism - Methylovirgula sp. HY1
KEGG pathway mehy00052
Organism: Methylovirgula sp. HY1 (Prokaryotes > Bacteria > Alphaproteobacteria > Methylovirgula)
Projected from a reference pathway through KEGG orthologs, so not all of it need apply to this organism.
Only part of this genome's gene assignments is listed here.
Class: Metabolism > Carbohydrate metabolism

[Reactions]
* UDP-alpha-D-galactose <=> UDP-glucose. UDP-glucose <=> UDP-alpha-D-galactose (R00291, EC 5.1.3.2). Catalysed by UDP-glucose 4-epimerase: galE (MHY1_01668), strE (MHY1_p00184).
* alpha-D-Glucose <=> alpha-D-Glucose 6-phosphate. ATP + alpha-D-Glucose <=> ADP + alpha-D-Glucose 6-phosphate (R01786, EC 2.7.1.2). Catalysed by glucokinase: glk (MHY1_p00080).
* D-Glucose 1-phosphate <=> UDP-glucose. UTP + D-Glucose 1-phosphate <=> Diphosphate + UDP-glucose (R00289, EC 2.7.7.9). Catalysed by UTP--glucose-1-phosphate uridylyltransferase: gtaB (MHY1_01669).
* D-Glucose 1-phosphate <=> alpha-D-Glucose 6-phosphate (R00959, EC 5.4.2.2). Catalysed by phosphomannomutase / phosphoglucomutase: algC (MHY1_02577).
